Disease: retinal arterial tortuosity
Species: Mus musculus
Database: Rat Genome Database disease ontology annotations
Description: An artery disease characterized by pronounced tortuosity of second- and third-order retinal arteries with normal first-order arteries and venous system that has material basis in heterozygous mutation in the COL4A1 gene on chromosome 13q34.
Identifier: DOID:0111547
Synonyms: RATOR; retinal arteriolar tortuosity; RETINAL HEMORRHAGE WITH VASCULAR TORTUOSITY; tortuosity of retinal arteries
Parent terms: is a autosomal dominant disease; is a artery disease; is a retinal disease; is a Retinal Hemorrhage; is a Vascular Malformations
Evidence codes: ISO sequence orthology

Genes annotated directly (2):
- Col4a1 (collagen, type IV, alpha 1): ISO from OMIM; ISO from ClinVar PMID:16598045
- Kat6b (K(lysine) acetyltransferase 6B): ISO from ClinVar PMID:25741868
